Tetrahydrofolate interconversion in Aquisalibacillus elongatus

Class: One-carbon metabolism. Proteins placed by automatic annotation (unreviewed entries).

Member: glycine hydroxymethyltransferase (EC 2.1.2.1). Genes: glyA (EDC24_1289, A0A3N5CBA5)
  (6R)-5,10-methylene-5,6,7,8-tetrahydrofolate + glycine + H2O = (6S)-5,6,7,8-tetrahydrofolate + L-serine [RHEA:15481]
Member: methylenetetrahydrofolate dehydrogenase (NADP(+)) (EC 1.5.1.5); methenyltetrahydrofolate cyclohydrolase (EC 3.5.4.9). Genes: folD (EDC24_0551, A0A3N5BE01)
  (6R)-5,10-methylene-5,6,7,8-tetrahydrofolate + NADP(+) = (6R)-5,10-methenyltetrahydrofolate + NADPH [RHEA:22812]
  (6R)-5,10-methenyltetrahydrofolate + H2O = (6R)-10-formyltetrahydrofolate + H(+) [RHEA:23700]
Member: methenyltetrahydrofolate cyclohydrolase (EC 3.5.4.9); methylenetetrahydrofolate dehydrogenase (NADP(+)) (EC 1.5.1.5). Genes: folD (EDC24_3068, A0A3N5BR93)
  (6R)-5,10-methenyltetrahydrofolate + H2O = (6R)-10-formyltetrahydrofolate + H(+) [RHEA:23700]
  (6R)-5,10-methylene-5,6,7,8-tetrahydrofolate + NADP(+) = (6R)-5,10-methenyltetrahydrofolate + NADPH [RHEA:22812]
